# Vesicle trafficking > Golgi-ER retrograde trafficking > Coat protein I (COPI) coatomer machinery > coat protein complex

Organism: Asparagus officinalis
Source: MapMan bin assignment (PLAZA 5.0)

Vesicle trafficking > Golgi-ER retrograde trafficking > Coat protein I (COPI) coatomer machinery > coat protein complex > subunit alpha (2):
evm.TU.AsparagusV1_07.3590.V1.1, evm.TU.AsparagusV1_03.1565.V1.1

Vesicle trafficking > Golgi-ER retrograde trafficking > Coat protein I (COPI) coatomer machinery > coat protein complex > subunit beta2 (2):
evm.TU.AsparagusV1_03.2987.V1.1, evm.TU.AsparagusV1_01.2026.V1.1

Vesicle trafficking > Golgi-ER retrograde trafficking > Coat protein I (COPI) coatomer machinery > coat protein complex > subunit epsilon (1):
- evm.TU.AsparagusV1_08.2297.V1.1

Vesicle trafficking > Golgi-ER retrograde trafficking > Coat protein I (COPI) coatomer machinery > coat protein complex > cargo adaptor F-subcomplex (8):
evm.TU.AsparagusV1_01.1602.V1.1, evm.TU.AsparagusV1_01.921.V1.1, evm.TU.AsparagusV1_03.680.V1.1, evm.TU.AsparagusV1_04.360.V1.1, evm.TU.AsparagusV1_05.3430.V1.1, evm.TU.AsparagusV1_07.3158.V1.1, evm.TU.AsparagusV1_08.2817.V1.1, evm.TU.AsparagusV1_10.1817.V1.1

Identifier: 22.2.1.1
Parent bin: Vesicle trafficking > Golgi-ER retrograde trafficking > Coat protein I (COPI) coatomer machinery
Child terms with annotated genes: Vesicle trafficking > Golgi-ER retrograde trafficking > Coat protein I (COPI) coatomer machinery > coat protein complex > subunit alpha (2); Vesicle trafficking > Golgi-ER retrograde trafficking > Coat protein I (COPI) coatomer machinery > coat protein complex > subunit beta2 (2); Vesicle trafficking > Golgi-ER retrograde trafficking > Coat protein I (COPI) coatomer machinery > coat protein complex > subunit epsilon (1); Vesicle trafficking > Golgi-ER retrograde trafficking > Coat protein I (COPI) coatomer machinery > coat protein complex > cargo adaptor F-subcomplex (8)
